Organism: Desulfomicrobium baculatum DSM 4028, genome GCF_000023225.1 (Thermodesulfobacteriota); 9 of 16 orthologous groups of one pathway present.

- RpoA, DNA-directed RNA polymerase, alpha subunit/40 kD subunit (COG0202): DBAC_RS13740 (WP_015774914.1, 348 aa)
- RpoB, DNA-directed RNA polymerase, beta subunit/140 kD subunit (COG0085): DBAC_RS13895 (WP_015774946.1, 1363 aa)
- RpoC, DNA-directed RNA polymerase, beta' subunit/160 kD subunit (COG0086): DBAC_RS13890 (WP_015774945.1, 1400 aa)
- RpoD, DNA-directed RNA polymerase, sigma subunit (sigma70/sigma32) (COG0568): DBAC_RS09315 (WP_043812268.1, 345 aa), DBAC_RS12305 (WP_015774625.1, 588 aa)
- RpoE, DNA-directed RNA polymerase specialized sigma subunit, sigma24 family (COG1595): DBAC_RS07670 (WP_015773716.1, 180 aa)
- RpoN, DNA-directed RNA polymerase specialized sigma subunit, sigma54 homolog (COG1508): DBAC_RS00750 (WP_012805362.1, 475 aa)
- RpoZ, DNA-directed RNA polymerase, subunit K/omega (COG1758): DBAC_RS17400 (WP_015775634.1, 76 aa)
- FliA, DNA-directed RNA polymerase specialized sigma subunit (COG1191): DBAC_RS17365 (WP_015775627.1, 267 aa)
- RPC10, DNA-directed RNA polymerase, subunit RPC12/RpoP, contains C4-type Zn-finger (COG1996): DBAC_RS03310 (WP_015772867.1, 404 aa)
Not found in this genome: RpoE (COG3343), RpoEps (COG5503), RpoF (COG1460), RPB5 (COG2012), RPB7 (COG1095), RPB9 (COG1594), RPB11 (COG1761)

Pathway or system: RNA polymerase.
